Dimethylallyl diphosphate biosynthesis in Paraprevotella clara YIT 11840

Class: Isoprenoid biosynthesis. Proteins placed by automatic annotation (unreviewed entries).

Sub-pathway: dimethylallyl diphosphate from (2E)-4-hydroxy-3-methylbutenyl diphosphate
Step 1 of 1: 4-hydroxy-3-methylbut-2-enyl diphosphate reductase (EC 1.17.7.4). Genes: ispH (HMPREF9441_01152, G5SNY9)
  isopentenyl diphosphate + 2 oxidized [2Fe-2S]-[ferredoxin] + H2O = (2E)-4-hydroxy-3-methylbut-2-enyl diphosphate + 2 reduced [2Fe-2S]-[ferredoxin] + 2 H(+) [RHEA:24488]
  dimethylallyl diphosphate + 2 oxidized [2Fe-2S]-[ferredoxin] + H2O = (2E)-4-hydroxy-3-methylbut-2-enyl diphosphate + 2 reduced [2Fe-2S]-[ferredoxin] + 2 H(+) [RHEA:24825]
